Phosphatidylglycerol biosynthesis in Enterococcus plantarum

Class: Phospholipid metabolism. Proteins placed by automatic annotation (unreviewed entries).

Sub-pathway: phosphatidylglycerol from CDP-diacylglycerol
Step 1 of 2: CDP-diacylglycerol--glycerol-3-phosphate 1-phosphatidyltransferase (EC 2.7.8.5). Genes: pgsA (CI088_16530, A0A2W4BDM5)
  a CDP-1,2-diacyl-sn-glycerol + sn-glycerol 3-phosphate = a 1,2-diacyl-sn-glycero-3-phospho-(1'-sn-glycero-3'-phosphate) + CMP + H(+) [RHEA:12593]
